# Mismatch repair - Gryllotalpicola protaetiae
KEGG pathway gry03430
Organism: Gryllotalpicola protaetiae (Prokaryotes > Bacteria > Actinomycetota > Gryllotalpicola)
Derived from the reference map by orthology, which does not show that the pathway is active here.
Only part of this genome's gene assignments is listed here.
Class: Genetic Information Processing > Replication and repair

DNA mismatch repair (MMR) is a highly conserved biological pathway that plays a key role in maintaining genomic stability. MMR corrects DNA mismatches generated during DNA replication, thereby preventing mutations from becoming permanent in dividing cells. MMR also suppresses homologous recombination and was recently shown to play a role in DNA damage signaling. Defects in MMR are associated with genome-wide instability, predisposition to certain types of cancer including HNPCC, resistance to certain chemotherapeutic agents, and abnormalities in meiosis and sterility in mammalian systems. The Escherichia coli MMR pathway has been extensively studied and is well characterized. In E. coli, the mismatch-activated MutS-MutL-ATP complex licenses MutH to incise the nearest unmethylated GATC sequence. UvrD and an exonuclease generate a gap. This gap is filled by pol III and DNA ligase. The GATC sites are then methylated by Dam. Several human MMR proteins have been identified based on their homology to E. coli MMR proteins. These include human homologs of MutS and MutL. Although E. coli MutS and MutL proteins are homodimers, human MutS and MutL homologs are heterodimers. The role of hemimethylated dGATC sites as a signal for strand discrimination is not conserved from E. coli to human. Human MMR is presumed to be nick-directed in vivo, and is thought to discriminate daughter and template strands using a strand-specific nick.

## Genes
ligA (D7I44_00225): DNA ligase (NAD+) [K01972; EC 6.5.1.2]
holA (D7I44_17320): DNA polymerase III subunit delta [K02340; EC 2.7.7.7]
D7I44_02610: ATP-dependent helicase [K03657; EC 5.6.2.4]
D7I44_02625: ATP-dependent helicase [K03657; EC 5.6.2.4]
